Organism: Megamonas funiformis YIT 11815
Category: Metabolite Pathway / Metabolic
Propagated by homology from SMP0000848

Description:
The CoA biosynthesis requires compounds from two other pathways: aspartate metabolism and valine biosynthesis. It requires a Beta-Alanine and R-pantoate. The compound (R)-pantoate is generated in two reactions, as shown by the interaction of alpha-ketoisovaleric acid, 5,10 methylene-THF and water through a 3-methyl-2-oxobutanoate hydroxymethyltransferase resulting in a tetrahydrofolic acid and a 2-dehydropantoate. 2-dehydropantoate interacts with hydrogen through a NADPH driven acetohydroxy acid isomeroreductase resulting in the release of NADP and R-pantoate. On the other hand L-aspartic acid interacts with a hydrogen ion and gets decarboxylated through an Aspartate 1- decarboxylase resulting in a carbon dioxide and a Beta-alanine. Beta-alanine and R-pantoate interact with an ATP driven pantothenate synthetase resulting in pyrophosphate, AMP, hydrogen ion and pantothenic acid. Pantothenic acid is phosphorylated through a ATP-driven pantothenate kinase resulting in a ADP, a hydrogen ion and D-4'-Phosphopantothenate. The latter interacts with a CTP and a L-cysteine resulting in a fused 4'phosphopantothenoylcysteine decarboxylase and phosphopantothenoylcysteine synthetase resulting in a hydrogen ion, a pyrophosphate, a CMP and 4-phosphopantothenoylcysteine. The latter compound interacts with a hydrogen ion through a fused 4'-phosphopantothenoylcysteine decarboxylase and phosphopantothenoylcysteine synthetase resulting in the release of carbon dioxide and 4-phosphopantetheine. 4-phosphopantetheine reacts with ATP, hydrogen ion and an phosphopantetheine adenylyltransferase resulting in a release of pyrophosphate, and dephospho-CoA. Dephospho-CoA reacts with an ATP driven dephospho-CoA kinase resulting in a ADP , a hydrogen ion and a Coenzyme A. Dephospho-CoA also reacts with 2-(5''-triphosphoribosyl)-3'-dephosphocoenzyme-A synthase (citG) to form both adenine and 2'-(5-Triphosphoribosyl)-3'-dephospho-CoA. In this pathway, all enzymes are essential for the cell growth. Biosynthetic pathway for producing CoA is same for most organisms (with exception of differences in the functionality of involved enzymes). In plants, every step is catalyzed by monofunctional enzymes instead of biofunctional enzymes.

Reactions among these elements:
1. 4'-phosphopantetheine + Adenosine triphosphate + Hydrogen Ion => Pyrophosphate + Dephospho-CoA; catalysed by pantetheine-phosphate adenylyltransferase
2. Dephospho-CoA + Adenosine triphosphate => Hydrogen Ion + Adenosine diphosphate + Coenzyme A; catalysed by dephospho-CoA kinase
3. L-Aspartic acid + Hydrogen Ion => Carbon dioxide + β-alanine; catalysed by aspartate 1-decarboxylase
4. α-Ketoisovaleric acid + 5,10-Methylene-THF + Water => Tetrahydrofolic acid + 2-dehydropantoate; catalysed by 3-methyl-2-oxobutanoate hydroxymethyltransferase

Proteins:
3-methyl-2-oxobutanoate hydroxymethyltransferase; pantetheine-phosphate adenylyltransferase; Dephospho-CoA kinase; Dihydroxy-acid dehydratase; Aspartate 1-decarboxylase

Genes in the diagram:
HMPREF9454_00584

Compounds and other labels in the diagram:
(R)-pantoate; 2'-(5-Triphosphoribosyl)-3'-dephospho-CoA; 2,3-Dihydroxyisovaleric acid; 2-dehydropantoate; 4'-phosphopantetheine; 4'-Phosphopantothenoylcysteine; 5,10-Methylene-THF; Adenine; Adenosine diphosphate; Adenosine monophosphate; Adenosine triphosphate; Aspartate; Carbon dioxide; Coenzyme A; Cytidine monophosphate; Cytidine triphosphate; D-4'-Phosphopantothenate; Dephospho-CoA; Hydrogen Ion; L-Aspartic acid; L-Cysteine; NADP; NADPH; Pantothenic acid; Pyrophosphate; Tetrahydrofolic acid; Water; α-Ketoisovaleric acid; β-Alanine

Pathway: Pantothenate and CoA Biosynthesis (SMP0319617, PW325287)